AMP biosynthesis via salvage pathway in Pontibacter diazotrophicus

Class: Purine metabolism. Proteins placed by automatic annotation (unreviewed entries).

Sub-pathway: AMP from ADP
Step 1 of 1: adenylate kinase (EC 2.7.4.3). Genes: adk (DXT99_00850, A0A3D8LI69)
  AMP + ATP = 2 ADP [RHEA:12973]
